MapMan bin: Protein translocation > chloroplast > outer envelope TOC translocation system > regulatory factor (Toc12)
Species: Solanum tuberosum
Database: MapMan bin assignment (PLAZA 5.0)
Identifier: 23.1.2.5
Parent bin: Protein translocation > chloroplast > outer envelope TOC translocation system

Genes assigned to this bin (2):
- LOC102582221 (chaperone protein dnaJ 8, chloroplastic-like)
- LOC102587221 (chaperone protein dnaJ 8, chloroplastic)
